Organism: Chlamydomonas reinhardtii
Source: MapMan bin assignment (PLAZA 5.0)

Genes assigned to this bin (2):
- CHLRE_01g066552v5 (uncharacterized protein)
- CHLRE_05g243050v5 (uncharacterized protein)

MapMan bin: Redox homeostasis > thiol-based redox regulation > thioredoxin activities > F-type thioredoxin
Identifier: 10.4.3.1
Parent bin: Redox homeostasis > thiol-based redox regulation > thioredoxin activities
